Organism: Candidatus Bipolaricaulis anaerobius, genome GCF_900465355.1 (Other_Bacteria); 10 of 11 orthologous groups of one pathway present.

- MurA, UDP-N-acetylglucosamine enolpyruvyl transferase (COG0766; EC 2.5.1.7): BARAN1_RS03660 (WP_122030964.1, 413 aa)
- MurB, UDP-N-acetylmuramate dehydrogenase (COG0812; 1.3.1.98): BARAN1_RS01280 (WP_122030533.1, 294 aa)
- MurC, UDP-N-acetylmuramate-alanine ligase (COG0773; EC 6.3.2.8): BARAN1_RS01285 (WP_122030534.1, 450 aa)
- MurD, UDP-N-acetylmuramoylalanine-D-glutamate ligase (COG0771; EC 6.3.2.9): BARAN1_RS01300 (WP_162297729.1, 433 aa)
- MurE, UDP-N-acetylmuramyl tripeptide synthase (COG0769; EC 6.3.2.13): BARAN1_RS05685 (WP_122031585.1, 478 aa)
- MurF, UDP-N-acetylmuramyl pentapeptide synthase (COG0770; EC 6.3.2.10): BARAN1_RS05065 (WP_122031477.1, 459 aa)
- Rfe, UDP-N-acetylmuramyl pentapeptide phosphotransferase/UDP-N-acetylglucosamine-1-phosphate transferase (COG0472; EC 2.7.8.13): BARAN1_RS00230 (WP_162297722.1, 333 aa), BARAN1_RS03040 (WP_122030841.1, 323 aa)
- MurG, UDP-N-acetylglucosamine:LPS N-acetylglucosamine transferase (COG0707; EC 2.4.1.227): BARAN1_RS01290 (WP_122030535.1, 357 aa), BARAN1_RS03735 (WP_122030990.1, 376 aa)
- DdlA, D-alanine-D-alanine ligase (COG1181; EC 6.3.2.4): BARAN1_RS00635 (WP_157959337.1, 316 aa)
- Alr, Alanine racemase (COG0787; EC 5.1.1.1): BARAN1_RS00760 (WP_122030445.1, 373 aa)
Not found in this genome: MurI (COG0796)

Pathway or system: Mureine biosynthesis.
